# Flagellar assembly - Gaoshiqia hydrogeniformans
KEGG pathway ghy02040
Organism: Gaoshiqia hydrogeniformans (Prokaryotes > Bacteria > Bacteroidota > Gaoshiqia)
Projected from a reference pathway through KEGG orthologs, so not all of it need apply to this organism.
Only part of this genome's gene assignments is listed here.
Class: Cellular Processes > Cell motility

Genes
  rpoN (ACOIT5_07060): RNA polymerase sigma-54 factor [K03092]
